Chondroitin sulfate degradation in Yokenella regensburgei ATCC 43003
Subsystem of AGORA2 Yokenella regensburgei ATCC 43003, a genome-scale metabolic model of Yokenella regensburgei ATCC 43003, version 2.01. It holds 7 reactions.

1. Chondroitin sulfate lyase ABC, CS_A, periplasmatic
   chondroitin sulfate A (GalNAc4S-GlcA) proteoglycan + 2 H2O → 2 Dimer GalNAc4S-GlcA + Not degradable product CSABCPASE_A/B, Gal4S-Gal-Xyl-L-Ser-protein  (periplasm)

2. chondro-4-sulfatase, periplasmatic
   Dimer GalNAc4S-GlcA + H2O → Dimer GalNAc-GlcA + H+ + sulfate  (periplasm)

3. beta-glucuronidase/ chondroitinase, periplasmatic
   Dimer GalNAc-GlcA + H2O → N-acetyl-D-galactosamine + D-glucuronate  (periplasm)

4. Chondroitin sulfate lyase ABC, CS_B, periplasmatic
   chondroitin sulfate B / dermatan sulfate (IdoA2S-GalNAc4S) proteoglycan + 2 H2O → Dimer GalNAc4S-GlcA + Not degradable product CSABCPASE_A/B, Gal4S-Gal-Xyl-L-Ser-protein + Dimer GalNAc4S-IdoA2S  (periplasm)

5. chondro-4-sulfatase, periplasmatic
   Dimer GalNAc4S-IdoA2S + H2O → Dimer GalNAc-IdoA2S + H+ + sulfate  (periplasm)

6. Chondroitin sulfate lyase ABC, CS_C, periplasmatic
   chondroitin sulfate C (GalNAc6S-GlcA) proteoglycan + 2 H2O → 2 Dimer GalNAc6S-GlcA + Not degradable product CSABCPASE_C, Gal6S-Gal-Xyl-L-Ser-protein  (periplasm)

7. chondro-6-sulfatase, periplasmatic
   Dimer GalNAc6S-GlcA + H2O → Dimer GalNAc-GlcA + H+ + sulfate  (periplasm)